EMBL GEMs Pseudoduganella violaceinigra DSM 15887: Glycolysis / Gluconeogenesis
Organism: Pseudoduganella violaceinigra DSM 15887
17 reactions and 20 genes.
The model file names no subsystems; reactions are grouped by the subsystem or pathway that their identifiers have in BiGG, VMH, KEGG or MetaCyc, so a group may be only a fragment of its pathway.

1. Alcohol dehydrogenase (ethanol, NADP) (ALCD2y), EC 1.1.1.1, 1.1.1.184, 1.1.1.2
   Ethanol + NADP+ ⇌ Acetaldehyde + H+ + NADPH  (cytosol)
   Genes: WP_028101314.1

2. Enolase (ENO), EC 4.2.1.11
   D-Glycerate 2-phosphate ⇌ H2O + Phosphoenolpyruvate  (cytosol)
   Genes: WP_028104866.1

3. Pyruvate kinase (PYK), EC 2.7.1.40
   ADP + H+ + Phosphoenolpyruvate → ATP + Pyruvate  (cytosol)
   Genes: WP_028102050.1 or WP_028104091.1

4. Pyruvate dehydrogenase (PDH), EC 2.3.1.12
   CoA + NAD+ + Pyruvate → Acetyl-CoA + CO2 + NADH  (cytosol)
   Genes: (WP_028101780.1 and WP_028101781.1 and WP_028101782.1) or (WP_028101780.1 and WP_028101781.1 and WP_028104459.1)

5. Phosphoenolpyruvate synthase (PPS), EC 2.7.9.2
   ATP + H2O + Pyruvate → AMP + 2 H+ + Phosphoenolpyruvate + Phosphate  (cytosol)
   Genes: WP_083940955.1

6. Glucose 6 phosphate isomerase (G6PI3), EC 5.3.1.9
   Beta D glucose 6 phosphate ⇌ D-Fructose 6-phosphate  (cytosol)
   Genes: WP_028104824.1

7. Fructose 6-phosphate aldolase (F6PA), EC 4.1.2
   D-Fructose 6-phosphate ⇌ Dihydroxyacetone + Glyceraldehyde 3-phosphate  (cytosol)

8. Fructose-bisphosphate aldolase (FBA), EC 4.1.2.13
   D-Fructose 1,6-bisphosphate ⇌ Dihydroxyacetone phosphate + Glyceraldehyde 3-phosphate  (cytosol)
   Genes: WP_028102049.1

9. Triose-phosphate isomerase (TPI), EC 5.3.1.1
   Dihydroxyacetone phosphate ⇌ Glyceraldehyde 3-phosphate  (cytosol)
   Genes: WP_028104281.1

10. Glyceraldehyde-3-phosphate dehydrogenase (GAPD), EC 1.2.1.59
   Glyceraldehyde 3-phosphate + NAD+ + Phosphate ⇌ 3-Phospho-D-glyceroyl phosphate + H+ + NADH  (cytosol)
   Genes: WP_028100703.1

11. Phosphoglycerate kinase (PGK), EC 2.7.2.3
   3-Phospho-D-glycerate + ATP ⇌ 3-Phospho-D-glyceroyl phosphate + ADP  (cytosol)
   Genes: WP_035373739.1

12. Phosphofructokinase (ppi-dependent (PFK_ppi), EC 2.7.1.90
   D-Fructose 6-phosphate + Diphosphate → D-Fructose 1,6-bisphosphate + H+ + Phosphate  (cytosol)
   Genes: WP_028102082.1

13. Fructose-bisphosphatase (FBP), EC 3.1.3.11
   D-Fructose 1,6-bisphosphate + H2O → D-Fructose 6-phosphate + Phosphate  (cytosol)
   Genes: WP_028104729.1

14. Glucose-6-phosphate isomerase (PGI), EC 5.3.1.9
   D-Glucose 6-phosphate ⇌ D-Fructose 6-phosphate  (cytosol)
   Genes: WP_028104824.1

15. Hexokinase (D-glucose:ATP) (HEX1), EC 2.7.1.2
   ATP + D-Glucose → ADP + D-Glucose 6-phosphate + H+  (cytosol)
   Genes: WP_028100684.1

16. PEPCK re (PEPCK_re), EC 4.1.1.32
   GTP + Oxaloacetate → CO2 + GDP + Phosphoenolpyruvate  (cytosol)
   Genes: WP_028103583.1

17. Phosphoglycerate mutase (PGM), EC 5.4.2.12
   D-Glycerate 2-phosphate ⇌ 3-Phospho-D-glycerate  (cytosol)
   Genes: WP_028100647.1 or WP_028103158.1

Genes: WP_028101314.1, WP_028104866.1, WP_028102049.1, WP_028104729.1, WP_028104824.1, WP_028100703.1, WP_028100684.1, WP_028101780.1, WP_028101781.1, WP_028101782.1, WP_028104459.1, WP_028103583.1, WP_028102082.1, WP_035373739.1, WP_028100647.1, WP_028103158.1, WP_083940955.1, WP_028102050.1, WP_028104091.1, WP_028104281.1